Organism: Streptomyces luteogriseus. Proteins placed by automatic annotation (unreviewed entries).

Sub-pathway: (S)-malate from isocitrate
Step 2 of 2: malate synthase (EC 2.3.3.9). Genes: BJ965_001415 (A0A7W7DIM9)
  glyoxylate + acetyl-CoA + H2O = (S)-malate + CoA + H(+) [RHEA:18181]

Pathway: glyoxylate cycle (carbohydrate metabolism) in Streptomyces luteogriseus.
